One subsystem of Path2Models BMID000000141346, a genome-scale metabolic model of Oryza sativa subsp. japonica: 24 reactions and 64 genes.
The model assigns no subsystems; reactions are grouped by the KEGG pathway of their KEGG reaction, so a group may be only a fragment of its pathway. Arrows are two-way because the pipeline did not curate directions.

- H2O + cis-aconitate(3-) <=> isocitrate(3-) in the intracellular. isocitrate hydro-lyase (cis-aconitate-forming) (EC 4.2.1.3), encoded by LOC4331547 or LOC4340833.
- isocitrate(3-) <=> succinate(2-) + glyoxylate in the intracellular. isocitrate glyoxylate-lyase (succinate-forming) (EC 4.1.3.1), encoded by LOC4343441.
- L-serine + glyoxylate <=> glycine + 3-hydroxypyruvate in the intracellular. L-Serine:glyoxylate aminotransferase (EC 2.6.1.45), encoded by LOC4345962 or LOC4324773 or LOC4334048 or LOC4338868 or LOC4350456 or LOC4352058.
- (6R)-5,10-methylenetetrahydrofolate + H2O + glycine <=> L-serine + (6S)-5,6,7,8-tetrahydrofolate in the intracellular. 5,10-Methylenetetrahydrofolate:glycine hydroxymethyltransferase (EC 2.1.2.1), encoded by LOC4324773 or LOC4334048 or LOC4338868 or LOC4350456 or LOC4352058 or LOC4337051.
- H2O + 10-formyltetrahydrofolate(2-) <=> H(+) + formate + (6S)-5,6,7,8-tetrahydrofolate in the intracellular. 10-Formyltetrahydrofolate amidohydrolase (EC 3.5.1.10), encoded by LOC4331294.
- formamide + H2O <=> NH4(+) + formate in the intracellular. Formamide amidohydrolase (EC 3.5.1.49), encoded by LOC4326894.
- formate + NAD(+) <=> NADH(2-) + CO(2) in the intracellular. Formate:NAD+ oxidoreductase (EC 1.2.1.2), encoded by LOC4341069 or LOC4341070.
- glycine + (6S)-5,6,7,8-tetrahydrofolate + NAD(+) <=> NADH(2-) + CO(2) + NH4(+) + (6R)-5,10-methylenetetrahydrofolate in the intracellular. glycine synthase (EC 1.4.4.2, 1.8.1.4, 2.1.2.10), encoded by LOC4328441 or LOC4341790 or LOC4349114 or LOC4337051.
- H(+) + NADH(2-) + oxaloacetate <=> NAD(+) + (S)-malate in the intracellular. (S)-malate:NAD+ oxidoreductase (EC 1.1.1.299, 1.1.1.37, 1.1.1.38), encoded by LOC4326249 or LOC4327423 or LOC4334274 or LOC4336595 or LOC4339682 or LOC4343993 or LOC4345657 or LOC4348905 or LOC4352871.
- H(+) + NADH(2-) + 3-hydroxypyruvate <=> D-glycerate + NAD(+) in the intracellular. D-Glycerate:NAD+ 2-oxidoreductase (EC 1.1.1.26, 1.1.1.29, 1.1.1.79, 1.1.1.81), encoded by LOC4327189 or LOC4327981.
- H(+) + 3-phospho-D-glycerate + ADP <=> D-glycerate + ATP in the intracellular. ATP:(R)-glycerate 3-phosphotransferase (EC 2.7.1.31), encoded by LOC4324401.
- H(+) + 3-hydroxypyruvate + NADPH <=> D-glycerate + NADP(+) in the intracellular. D-Glycerate:NADP+ 2-oxidoreductase (EC 1.1.1.79, 1.1.1.81, 1.1.1.92), encoded by LOC4327189 or LOC4327981.
- H(+) + NADPH + glyoxylate <=> glycolate + NADP(+) in the intracellular. glycolate:NADP+ oxidoreductase (EC 1.1.1.26, 1.1.1.79), encoded by LOC4334349 or LOC4337048 or LOC4342420 or LOC4343908.
- hydrogen peroxide + glyoxylate <=> glycolate + dioxygen in the intracellular. Glycolate:oxygen 2-oxidoreductase (EC 1.1.3.-, 1.1.3.15), encoded by LOC4334349 or LOC4337048 or LOC4342420 or LOC4343908.
- H2O + 2-phosphonatoglycolate(3-) <=> glycolate + phosphate in the intracellular. 2-Phosphoglycolate phosphohydrolase (EC 3.1.3.18), encoded by LOC4336245.
- H(+) + NADH(2-) + glyoxylate <=> glycolate + NAD(+) in the intracellular. Glycolate:NAD+ oxidoreductase (EC 1.1.1.26, 1.1.1.29, 1.1.1.79), encoded by LOC4334349 or LOC4337048 or LOC4342420 or LOC4343908.
- 2 H(+) + 3-phospho-D-glycerate + 2-phosphonatoglycolate(3-) <=> D-ribulose 1,5-bisphosphate(4-) + dioxygen in the intracellular. D-Ribulose 1,5-bisphosphate oxygenase (EC 4.1.1.-, 4.1.1.39), encoded by rbcL or LOC4328326 or 4338862 or 4341443 or 4351758 or LOC4351966 or RBCS1 or LOC4352015 or LOC4352016 or LOC4352021 or LOC4327800.
- 2 H2O + dioxygen <=> 2 hydrogen peroxide in the intracellular. hydrogen-peroxide:hydrogen-peroxide oxidoreductase (EC 1.11.1.21, 1.11.1.6), encoded by LOC4328073 or LOC4331509 or LOC4342124.
- H(+) + L-glutamine zwitterion + ADP + phosphate <=> NH4(+) + ATP + L-glutamate in the intracellular. L-Glutamate:ammonia ligase (ADP-forming) (EC 6.3.1.2), encoded by LOC4330649 or LOC4332108 or LOC4333896 or LOC4337272.
- 2-oxoglutarate + glycine <=> glyoxylate + L-glutamate in the intracellular. Glycine:2-oxoglutarate aminotransferase (EC 2.6.1.4, 2.6.1.44), encoded by LOC4342210 or LOC4331779 or LOC4332775 or LOC4339095 or LOC4345962.
- 2 H(+) + 2 reduced ferredoxin + 2-oxoglutarate + L-glutamine zwitterion <=> 2 oxidized ferredoxin + 2 L-glutamate in the intracellular. L-glutamate:ferredoxin oxidoreductase (transaminating) (EC 1.4.7.1), encoded by LOC4344164.
- H2O + cis-aconitate(3-) <=> citrate in the intracellular. citrate hydro-lyase (cis-aconitate-forming) (EC 4.2.1.3, 4.2.1.4), encoded by LOC4331547 or LOC4340833.
- H2O + acetyl-CoA(4-) + oxaloacetate <=> H(+) + CoA + citrate in the intracellular. acetyl-CoA:oxaloacetate C-acetyltransferase (thioester-hydrolysing) (EC 2.3.3.1, 2.3.3.3, 4.1.3.7), encoded by LOC4328598 or LOC4328812 or LOC4350660 or LOC4325777 or LOC4352549.
- CoA + acetoacetyl-CoA(4-) <=> 2 acetyl-CoA(4-) in the intracellular. Acetyl-CoA:acetyl-CoA C-acetyltransferase (EC 2.3.1.16, 2.3.1.9), encoded by LOC4326136 or LOC4346520.

Subsystem: Glyoxylate and dicarboxylate metabolism